A KEGG organism pathway
Organism: Luteibacter aegosomatis (Prokaryotes > Bacteria > other Gammaproteobacteria > Luteibacter)
The steps and any description are KEGG's general ones. This genome's genes are matched to them by orthology.
Only part of this genome's gene assignments is listed here.

Interactions and regulation (reference wiring, genes placed by orthology)
* C18G peptide activates L2Y94_03710 [phoQ].
* L2Y94_01830 [acrA]/L2Y94_06955 [acrA] binds L2Y94_06950 [acrB].
* The complex of L2Y94_01830 [acrA]/L2Y94_06955 [acrA] + L2Y94_06950 [acrB] binds L2Y94_02820 [tolC]/L2Y94_20625 [tolC].
* lpxA activates KDO2-lipid A.

Genes
* lpxA (L2Y94_05230): UDP-N-acetylglucosamine acyltransferase [K00677; EC 2.3.1.129]
* L2Y94_16655: N-acetylmuramoyl-L-alanine amidase [K01448; EC 3.5.1.28]
* L2Y94_01830: efflux RND transporter periplasmic adaptor subunit [K03585]
* L2Y94_06955: efflux RND transporter periplasmic adaptor subunit [K03585]
* L2Y94_03710: ATP-binding protein [K07637; EC 2.7.13.3]
* L2Y94_02820: TolC family outer membrane protein [K12340]
* L2Y94_20625: TolC family outer membrane protein [K12340]
* mprF (L2Y94_20565): phosphatidylglycerol lysyltransferase [K14205; EC 2.3.2.3]
* L2Y94_06950: multidrug efflux RND transporter permease subunit [K18138]

Name of this pathway: Cationic antimicrobial peptide (CAMP) resistance - Luteibacter aegosomatis
KEGG pathway laeg01503
Class: Human Diseases > Drug resistance: antimicrobial
